A KEGG organism pathway
Organism: Delftia lacustris (Prokaryotes > Bacteria > Betaproteobacteria > Delftia)
Projected from a reference pathway through KEGG orthologs, so not all of it need apply to this organism.

[Reaction sequence 1]
1. D-Fructose 6-phosphate => D-Glucosamine 6-phosphate. L-Glutamine + D-Fructose 6-phosphate <=> L-Glutamate + D-Glucosamine 6-phosphate (R00768, EC 2.6.1.16). Catalysed by glutamine---fructose-6-phosphate transaminase (isomerizing): glmS (I6G47_26090).
2. D-Glucosamine 6-phosphate <=> alpha-D-Glucosamine 1-phosphate. alpha-D-Glucosamine 1-phosphate <=> D-Glucosamine 6-phosphate (R02060, EC 5.4.2.10). Catalysed by phosphoglucosamine mutase: glmM (I6G47_31460).
3. alpha-D-Glucosamine 1-phosphate => N-Acetyl-alpha-D-glucosamine 1-phosphate. Acetyl-CoA + alpha-D-Glucosamine 1-phosphate <=> CoA + N-Acetyl-alpha-D-glucosamine 1-phosphate (R05332, EC 2.3.1.157). Catalysed by bifunctional UDP-N-acetylglucosamine pyrophosphorylase / glucosamine-1-phosphate N-acetyltransferase: glmU (I6G47_26070).
4. N-Acetyl-alpha-D-glucosamine 1-phosphate => UDP-N-acetyl-alpha-D-glucosamine. UTP + N-Acetyl-alpha-D-glucosamine 1-phosphate <=> Diphosphate + UDP-N-acetyl-alpha-D-glucosamine (R00416, EC 2.7.7.23). Catalysed by bifunctional UDP-N-acetylglucosamine pyrophosphorylase / glucosamine-1-phosphate N-acetyltransferase: glmU.
5. UDP-N-acetyl-alpha-D-glucosamine => UDP-N-acetyl-3-(1-carboxyvinyl)-D-glucosamine. Phosphoenolpyruvate + UDP-N-acetyl-alpha-D-glucosamine <=> UDP-N-acetyl-3-(1-carboxyvinyl)-D-glucosamine + Orthophosphate (R00660, EC 2.5.1.7). Catalysed by UDP-N-acetylglucosamine 1-carboxyvinyltransferase: I6G47_06645, murA (I6G47_28125).
6. UDP-N-acetyl-3-(1-carboxyvinyl)-D-glucosamine => UDP-N-acetylmuramate. UDP-N-acetylmuramate + NAD+ <=> UDP-N-acetyl-3-(1-carboxyvinyl)-D-glucosamine + NADH + H+ (R03191, EC 1.3.1.98). Catalysed by UDP-N-acetylmuramate dehydrogenase: murB (I6G47_00245). Alternatively: UDP-N-acetylmuramate + NADP+ <=> UDP-N-acetyl-3-(1-carboxyvinyl)-D-glucosamine + NADPH + H+ (R03192, EC 1.3.1.98). Catalysed by UDP-N-acetylmuramate dehydrogenase: murB.

[Reaction sequence 2]
1. 1,6-Anhydro-N-acetyl-beta-muramate => N-Acetylmuramic acid 6-phosphate. ATP + 1,6-Anhydro-N-acetyl-beta-muramate + H2O <=> ADP + N-Acetylmuramic acid 6-phosphate (R12755, EC 2.7.1.170). Catalysed by anhydro-N-acetylmuramic acid kinase: I6G47_26050.
2. N-Acetylmuramic acid 6-phosphate => N-Acetylmuramate. N-Acetylmuramic acid 6-phosphate + H2O <=> N-Acetylmuramate + Orthophosphate (R11785, EC 3.1.3.105). Catalysed by N-acetyl-D-muramate 6-phosphate phosphatase: I6G47_00660.
3. N-Acetylmuramate => N-Acetylmuramic acid alpha-1-phosphate. N-Acetylmuramate + ATP <=> N-Acetylmuramic acid alpha-1-phosphate + ADP (R11024, EC 2.7.1.221). Catalysed by N-acetylmuramate 1-kinase: I6G47_21625.
4. N-Acetylmuramic acid alpha-1-phosphate => UDP-N-acetylmuramate. N-Acetylmuramic acid alpha-1-phosphate + UTP <=> UDP-N-acetylmuramate + Diphosphate (R11025, EC 2.7.7.99). Catalysed by N-acetyl-alpha-D-muramate 1-phosphate uridylyltransferase: I6G47_19960.

[Reaction sequence 3]
1. D-Fructose 6-phosphate <=> D-Mannose 6-phosphate. D-Mannose 6-phosphate <=> D-Fructose 6-phosphate (R00772, EC 5.3.1.8). Catalysed by mannose-1-phosphate guanylyltransferase / mannose-6-phosphate isomerase: I6G47_27620.
2. D-Mannose 6-phosphate <=> D-Mannose 1-phosphate (R01818, EC 5.4.2.8). Catalysed by phosphomannomutase: I6G47_04320.
3. D-Mannose 1-phosphate <=> GDP-mannose. GTP + D-Mannose 1-phosphate <=> Diphosphate + GDP-mannose (R00885, EC 2.7.7.13). Catalysed by mannose-1-phosphate guanylyltransferase / mannose-6-phosphate isomerase: I6G47_27620.

[Further reactions]
* D-Glucose 1-phosphate <=> UDP-glucose. UTP + D-Glucose 1-phosphate <=> Diphosphate + UDP-glucose (R00289, EC 2.7.7.9). Catalysed by UTP--glucose-1-phosphate uridylyltransferase: galU (I6G47_13120).
* UDP-glucose <=> UDP-alpha-D-galactose (R00291, EC 5.1.3.2). Catalysed by UDP-glucose 4-epimerase: galE (I6G47_28025).
* UDP-N-acetyl-alpha-D-glucosamine <=> UDP-N-acetyl-D-mannosamine (R00420, EC 5.1.3.14). Catalysed by UDP-N-acetylglucosamine 2-epimerase (non-hydrolysing): wecB (I6G47_08965).
* N-Acetyl-D-glucosamine => N-Acetyl-alpha-D-glucosamine 1-phosphate. N-Acetyl-D-glucosamine + ATP <=> N-Acetyl-alpha-D-glucosamine 1-phosphate + ADP (R08968, EC 2.7.1.162, 2.7.1.-). Catalysed by N-acetylmuramate 1-kinase: I6G47_21625.
* Chitobiose => N-Acetyl-D-glucosamine. Chitobiose + H2O <=> 2 N-Acetyl-D-glucosamine (R00022, EC 3.2.1.52). Catalysed by beta-N-acetylhexosaminidase: nagZ (I6G47_29740).
* alpha-D-Glucose 6-phosphate <=> beta-D-Fructose 6-phosphate (R02740, EC 5.3.1.9). Catalysed by glucose-6-phosphate isomerase: pgi (I6G47_27240), pgi (I6G47_27760).
* alpha-D-Glucose 6-phosphate <=> D-Fructose 6-phosphate (R13199, EC 5.3.1.9). Catalysed by glucose-6-phosphate isomerase: pgi.
* D-Glucose 1-phosphate => dTDP-glucose. dTTP + D-Glucose 1-phosphate <=> Diphosphate + dTDP-glucose (R02328, EC 2.7.7.24). Catalysed by glucose-1-phosphate thymidylyltransferase: rfbA (I6G47_18155).
* D-Mannose => D-Mannose 6-phosphate. Protein N(pi)-phospho-L-histidine + D-Mannose <=> Protein histidine + D-Mannose 6-phosphate (R02630, EC 2.7.1.191). Catalysed by mannose PTS system EIIA component: I6G47_24365.
* D-Fructose => D-Fructose 6-phosphate. ATP + D-Fructose <=> ADP + D-Fructose 6-phosphate (R00760, EC 2.7.1.4). Catalysed by fructokinase: I6G47_27795.

Name of this pathway: Amino sugar and nucleotide sugar metabolism - Delftia lacustris
KEGG pathway dla00520
Class: Metabolism > Glycan biosynthesis and metabolism

[Modules complete in this genome]
* UDP-GlcNAc biosynthesis, prokaryotes, Fru-6P => UDP-GlcNAc (M00909)
* UDP-MurNAc biosynthesis, Fru-6P => UDP-MurNAc (M00995)
* UDP-MurNAc biosynthesis, anhMurNAc => UDP-MurNAc (M00996)
* GDP-Man biosynthesis, Fru-6P => GDP-Man (M01000)
